A KEGG organism pathway
Organism: Bombus terrestris (buff-tailed bumblebee) (Eukaryotes > Animals > Insects > Hymenoptera)
Projected from a reference pathway through KEGG orthologs, so not all of it need apply to this organism.

## Genes
  Prp5 (100646877): LOW QUALITY PROTEIN: probable ATP-dependent RNA helicase DDX46 [K12811; EC 5.6.2.7]
  Hel25E (100651252): ATP-dependent RNA helicase WM6 [K12812; EC 5.6.2.7]
  l(2)37Cb (100643340): probable pre-mRNA-splicing factor ATP-dependent RNA helicase mog-4 [K12813; EC 5.6.2.6]
  l(1)G0007 (100651900): pre-mRNA-splicing factor ATP-dependent RNA helicase PRP16 [K12815; EC 5.6.2.6]
  100643605: pre-mRNA-processing factor 17 [K12816]
  Prp18 (100645368): pre-mRNA-splicing factor 18 isoform X1 [K12817]
  pea (100647794): ATP-dependent RNA helicase DHX8 [K12818; EC 5.6.2.6]
  Slu7 (100650539): pre-mRNA-splicing factor SLU7 [K12819]
  Dhx15 (100643219): putative pre-mRNA-splicing factor ATP-dependent RNA helicase PRP1 [K12820; EC 5.6.2.6]
  SmB (100644325): small nuclear ribonucleoprotein-associated protein B isoform X2 [K11086]
  SmD1 (100643716): probable small nuclear ribonucleoprotein Sm D1 isoform X1 [K11087]
  SmD2 (100652185): probable small nuclear ribonucleoprotein Sm D2 [K11096]
  SmD3 (100647682): small nuclear ribonucleoprotein Sm D3 [K11088]
  SmE (100644068): probable small nuclear ribonucleoprotein E [K11097]
  SmF (100651890): small nuclear ribonucleoprotein F [K11098]
  SNRPG (100643544): probable small nuclear ribonucleoprotein G [K11099]
  snRNP-U1-70K (100650156): LOW QUALITY PROTEIN: U1 small nuclear ribonucleoprotein 70 kDa [K11093]
  snRNP-U1-C (100646869): U1 small nuclear ribonucleoprotein C [K11095]
  Prp40 (100649185): LOW QUALITY PROTEIN: pre-mRNA-processing factor 40 homolog A [K12821]
  100646974: RNA-binding protein 25 isoform X1 [K12822]
  100647746: ATP-dependent RNA helicase p62 isoform X1 [K12823; EC 5.6.2.7]
  100648096: DEAD-box ATP-dependent RNA helicase 20 [K12823; EC 5.6.2.7]
  100647119: ATP-dependent RNA helicase dbp2 [K12823; EC 5.6.2.7]
  100648299: LOW QUALITY PROTEIN: ATP-dependent RNA helicase dbp2 [K12823; EC 5.6.2.7]
  100643935: LOW QUALITY PROTEIN: transcription elongation regulator 1 [K12824]
  100645958: RNA-binding protein cabeza isoform X1 [K13098]
  U2A (100647634): probable U2 small nuclear ribonucleoprotein A' [K11092]
  snf (100651267): U1 small nuclear ribonucleoprotein A [K11094]
  Sf3a1 (100642363): splicing factor 3A subunit 1 [K12825]
  Sf3a2 (100651257): splicing factor 3A subunit 2 [K12826]
  noi (100651264): splicing factor 3A subunit 3 [K12827]
  Sf3b1 (100650395): splicing factor 3B subunit 1 isoform X1 [K12828]
  Sf3b2 (100643117): LOW QUALITY PROTEIN: splicing factor 3B subunit 2 [K12829]
  Sf3b3 (100645726): splicing factor 3B subunit 3 [K12830]
  Spx (100645924): splicing factor 3B subunit 4 [K12831]
  Sf3b5 (105667183): probable splicing factor 3B subunit 5 [K12832]
  Sf3b6 (100644298): splicing factor 3B subunit 6-like protein [K12833]
  Phf5a (100651627): PHD finger-like domain-containing protein 5A [K12834]
  100645464: ATP-dependent RNA helicase DDX42 [K12835; EC 5.6.2.7]
  U2af38 (100648530): splicing factor U2af 38 kDa subunit [K12836]
  U2af50 (100645286): splicing factor U2AF 50 kDa subunit isoform X1 [K12837]
  hfp (100649002): poly(U)-binding-splicing factor half pint isoform X3 [K12838]
  Spf30 (100646101): survival of motor neuron-related-splicing factor 30 isoform X2 [K12839]
  Spf45 (100647303): splicing factor 45 [K12840]
  scaf6 (100642260): calcium homeostasis endoplasmic reticulum protein [K12841]
  100645256: U2 snRNP-associated SURP motif-containing protein [K12842]
  100644066: U6 snRNA-associated Sm-like protein LSm2 [K12621]
  LSm3 (100644665): U6 snRNA-associated Sm-like protein LSm3 [K12622]
  100651490: U6 snRNA-associated Sm-like protein LSm4 [K12623]
  100651159: U6 snRNA-associated Sm-like protein LSm5 [K12624]
  105667166: U6 snRNA-associated Sm-like protein LSm6 [K12625]
  LSm7 (100651413): U6 snRNA-associated Sm-like protein LSm7 isoform X1 [K12626]
  100650791: U6 snRNA-associated Sm-like protein LSm8 [K12627]
  Prp3 (105665999): U4/U6 small nuclear ribonucleoprotein Prp3 [K12843]
  U4-U6-60K (100645155): U4/U6 small nuclear ribonucleoprotein Prp4 [K12662]
  100645587: peptidyl-prolyl cis-trans isomerase H [K09567; EC 5.2.1.8]
  100649720: U4/U6 small nuclear ribonucleoprotein Prp31 [K12844]
  hoip (105666221): NHP2-like protein 1 [K12845]
  ytr (100644822): LOW QUALITY PROTEIN: U4/U6.U5 small nuclear ribonucleoprotein 27 kDa protein [K12846]
  Usp39 (100648243): U4/U6.U5 tri-snRNP-associated protein 2 [K12847]
  100643882: U4/U6.U5 tri-snRNP-associated protein 1 [K11984]
  100650321: LOW QUALITY PROTEIN: zinc finger matrin-type protein 2 [K12848]
  Prp38 (100650278): pre-mRNA-splicing factor 38 [K12849]
  100649285: pre-mRNA-splicing factor 38B isoform X3 [K12850]
  100648953: 116 kDa U5 small nuclear ribonucleoprotein component [K12852]
  l(3)72Ab (100644952): putative U5 small nuclear ribonucleoprotein 200 kDa helicase [K12854; EC 5.6.2.6]
  Prp6 (100650491): LOW QUALITY PROTEIN: pre-mRNA-processing factor 6 [K12855]
  Prp8 (100648362): pre-mRNA-processing-splicing factor 8 [K12856]
  100644493: U5 small nuclear ribonucleoprotein 40 kDa protein [K12857]
  100645573: probable ATP-dependent RNA helicase DDX23 [K12858; EC 5.6.2.7]
  Dim1 (100651879): thioredoxin-like protein 4A [K12859]
  Prp19 (100652153): pre-mRNA-processing factor 19 [K10599; EC 2.3.2.27]
  Cdc5 (100643443): cell division cycle 5-like protein [K12860]
  BCAS2 (100650176): pre-mRNA-splicing factor SPF27 [K12861]
  Tango4 (100649647): pleiotropic regulator 1 [K12862]
  c12.1 (100650429): spliceosome-associated protein CWC15 homolog [K12863]
  100645255: beta-catenin-like protein 1 [K12864]
  100650203: heat shock 70 kDa protein cognate 4 isoform X1 [K03283]
  Hsc70-4 (100645451): heat shock 70 kDa protein cognate 4 [K03283]
  100644229: LOW QUALITY PROTEIN: heat shock 70 kDa protein cognate 4 [K03283]
  PQBP1 (100650082): polyglutamine-binding protein 1 [K12865]
  100643531: WW domain-binding protein 11 isoform X2 [K12866]
  Bx42 (100650365): LOW QUALITY PROTEIN: puff-specific protein Bx42 [K06063]
  fand (100642601): pre-mRNA-splicing factor SYF1 [K12867]
  100648069: pre-mRNA-splicing factor Syf2 [K12868]
  crn (100642868): protein crooked neck [K12869]
  100648745: LOW QUALITY PROTEIN: pre-mRNA-splicing factor ISY1 homolog [K12870]
  Cypl (100651615): LOW QUALITY PROTEIN: peptidyl-prolyl cis-trans isomerase-like 1 [K12733; EC 5.2.1.8]
  100651608: LOW QUALITY PROTEIN: peptidyl-prolyl cis-trans isomerase E [K09564; EC 5.2.1.8]
  100649003: coiled-coil domain-containing protein 12 [K12871]
  100643706: pre-mRNA-splicing factor RBM22 [K12872]
  l(1)10Bb (100648817): protein BUD31 homolog [K12873]
  100644758: intron-binding protein aquarius [K12874]
  Acn (100644957): LOW QUALITY PROTEIN: apoptotic chromatin condensation inducer in the nucleus [K12875]
  100643803: eukaryotic initiation factor 4A-III [K13025; EC 5.6.2.7]
  tsu (100646731): RNA-binding protein 8A [K12876]
  mago (100645404): protein mago nashi homolog [K12877]
  Hpr1 (100649742): THO complex subunit 1 isoform X3 [K12878]
  tho2 (100648885): THO complex subunit 2 isoform X1 [K12879]
  tex (100649575): THO complex subunit 3 [K12880]
  Ref1 (100645586): THO complex subunit 4 [K12881]
  Cbp80 (100651691): nuclear cap-binding protein subunit 1 [K12882]
  Cbp20 (100644714): nuclear cap-binding protein subunit 2 isoform X3 [K12883]
  Hrb87F (100643287): heterogeneous nuclear ribonucleoprotein A1, A2/B1 homolog isoform X2 [K12741]
  HnRNP-K (100644810): heterogeneous nuclear ribonucleoprotein K isoform X1 [K12886]
  SF2 (100647824): serine/arginine-rich splicing factor 1B [K12890]
  SC35 (100644191): serine/arginine-rich splicing factor 2 [K12891]
  B52 (100648221): serine-arginine protein 55 isoform X1 [K12893]
  100642569: LOW QUALITY PROTEIN: serine/arginine-rich splicing factor 7 [K12896]
  100647607: RNA-binding protein 1 isoform X1 [K12896]
  100646189: transformer-2 protein homolog beta isoform X2 [K12897]

The pathway described above: Spliceosome - Bombus terrestris (buff-tailed bumblebee)
KEGG pathway bter03040
Class: Genetic Information Processing > Transcription
